244447 (GEMsforTrophicLevels): Fatty acid oxidation (part 4 of 4)
Organism: Cynoglossus semilaevis
518 reactions and 68 genes.

393. 3-Hydroxyacyl Coenzyme A Dehydrogenase (RE3627C), EC 1.1.1.35
   H+ + NADPH + 2-trans-4-cis-decadienoyl-CoA <=> NADP+ + trans-3-decenoyl-CoA  (cytosol)
   Genes: hsd17b10
   Evidence: PMID 11356164, 7775433

394. Transport of 2-Methylcrotonoyl Coenzyme A into Cytosol (2MB2COAc)
   tiglyl-CoA [mitochondria] <=> tiglyl-CoA [cytosol]
   Genes: LOC103389673
   Evidence: PMID 20511713, 11859412, 16908521, 8001684

395. Transport of (R)-3-Hydroxybutanoyl Coenzyme A into Cytosol (3HBCOARc)
   (R)-3-hydroxybutanoyl-CoA [mitochondria] <=> (R)-3-hydroxybutanoyl-CoA [cytosol]
   Genes: LOC103389673
   Evidence: PMID 20511713, 11859412, 16908521, 8001684

396. Transport of Butyryl Carnitine into the Extra Cellular Space (C4CRNe), EC 1.1.1.62
   O-butanoylcarnitine [cytosol] => O-butanoylcarnitine [extracellular]

397. Transport of Octanoyl Carnitine into the Extra Cellular Space (C8CRNe)
   L-octanoylcarnitine [cytosol] => L-octanoylcarnitine [extracellular]

398. Transport of Decanoate (N-C10:0) into the E.R. by Diffusion (DCATDr)
   decanoic acid [cytosol] <=> decanoic acid [endoplasmic reticulum]

399. Fatty Acid Omega Oxidation (Mc10->W-Ohmc10), Endoplasmatic Reticulum (FAOXMC10OHMC10r)
   H+ + NADPH + O2 + decanoic acid => H2O + NADP+ + W-Hydroxydecanoicacid  (endoplasmic reticulum)
   Genes: cyp4t8

400. Transport of W-Hydroxydecanoic Acid by Diffusion (OMHDEACIDTD)
   W-Hydroxydecanoicacid [endoplasmic reticulum] <=> W-Hydroxydecanoicacid [cytosol]
   Evidence: PMID 10331655, 11478366

401. Fatty Acid Omega Oxidation (W-Ohmc10->Dc10) (FAOXOHMC10DC10c)
   H2O + 2 NAD+ + W-Hydroxydecanoicacid => 3 H+ + 2 NADH + Sebacicacid  (cytosol)
   Genes: (LOC103379262 or LOC103390640) and LOC103377642

402. Activation of Sebacic Acidd (SEBACACT)
   ATP + CoA + Sebacicacid => AMP + PPi + Sebacoyl Coenzyme A  (cytosol)

403. Transport of Sebacic Acid into Cytosol (Diffusion) (SEBACIDtx)
   Sebacicacid [peroxisome] <=> Sebacicacid [cytosol]

404. Absorption Or Uptake of 13-Docosenoic Acid into Cells (DOCO13EFATP)
   ATP [cytosol] + cis-erucic acid [extracellular] + CoA [cytosol] => AMP [cytosol] + PPi [cytosol] + 13-Docosenoyl Coenzyme A [cytosol]
   Genes: slc27a6 or slc27a1a or slc27a4
   Evidence: PMID 16868315, 17901542, 17495600

405. Transport of Docosanoic Acid by Diffusion (DOCOSACTDr)
   behenic acid [cytosol] <=> behenic acid [endoplasmic reticulum]
   Evidence: PMID 10331655, 11478365

406. Fatty Acid Omega Oxidation by Hydroxylases (C22->C22Dc), Endoplasmatic Reticulum (FAOXC22C22DCHYr)
   behenic acid + 2 H+ + 3 NADPH + 3 O2 => 4 H2O + 3 NADP+ + Docosanedioicacid  (endoplasmic reticulum)
   Genes: cyp4t8
   Evidence: PMID 15716582, 19783438

407. Transport of Docosanedioic Acid by Diffusion (DOCOSADIACTD)
   Docosanedioicacid [endoplasmic reticulum] <=> Docosanedioicacid [cytosol]
   Evidence: PMID 10331655, 11478366

408. Excretion of Docosanedioic Acid (DOCOSDIACTD)
   Docosanedioicacid [cytosol] <=> Docosanedioicacid [extracellular]
   Evidence: PMID 15716582

409. Fatty Acid Omega Oxidation (C22->W-Ohc22), Endoplasmatic Reticulum (FAOXC22OHC22r)
   behenic acid + NADPH + O2 => H2O + NADP+ + W-Hydroxydocosanoicacid  (endoplasmic reticulum)
   Genes: cyp4t8
   Evidence: PMID 15716582, 19783438

410. Transport of W-Hydroxydocosanoic Acid by Diffusion (OMHDOCOSACTD)
   W-Hydroxydocosanoicacid [endoplasmic reticulum] <=> W-Hydroxydocosanoicacid [cytosol]
   Evidence: PMID 10331655, 11478366

411. Fatty Acid Omega Oxidation (W-Ohc22->C22Dc) (FAOXOHC22C22DCc)
   H2O + 2 NAD+ + W-Hydroxydocosanoicacid => 2 H+ + 2 NADH + Docosanedioicacid  (cytosol)
   Genes: (LOC103379262 or LOC103390640) and LOC103377642
   Evidence: PMID 15716582

412. Fatty Acid Beta Oxidation (C10:1->C8:0), Peroxisomal (FAOXC101C8x)
   (2E)-decenoyl-CoA + CoA + H2O + NAD+ => acetyl-CoA + H+ + NADH + octanoyl-CoA  (peroxisome)
   Genes: acaa1 and ehhadh and hsd17b4
   Evidence: PMID 20558530

413. Fatty Acid Beta Xoidation (C12:1->C10), Peroxisomal (FAOXC121C10x)
   (2E)-dodecenoyl-CoA + CoA + H2O + NAD+ => acetyl-CoA + decanoyl-CoA + H+ + NADH  (peroxisome)
   Genes: acaa1 and ehhadh and hsd17b4
   Evidence: PMID 10709653, 11296696, 11330072, 16766224

414. Fatty Acid Beta Oxidation (C15Br->C13Br), Peroxisomal (FAOXC15BRC13BRx)
   CoA + H2O + NAD+ + O2 + Pristanoyl Coenzyme A => 4,8,12-trimethyltridecanoyl-CoA + H+ + H2O2 + NADH + propanoyl-CoA  (peroxisome)
   Genes: acaa1 and ehhadh and acox3 and hsd17b4
   Evidence: PMID 11591435

415. Fatty Acid Beta Oxidation (C13Br->C11Br), Peroxisomal (FAOXC13BRC11BRx)
   4,8,12-trimethyltridecanoyl-CoA + CoA + H2O + NAD+ + O2 => acetyl-CoA + H+ + H2O2 + NADH + 2,6,10-Trimethyl Undecanoyl Coenzyme A  (peroxisome)
   Genes: acaa1 and ehhadh and acox3 and hsd17b4
   Evidence: PMID 11591435

416. Fatty Acid Beta Oxidation (C11Br->C9Br), Peroxisomal (FAOXC11BRC9BRx)
   CoA + H2O + NAD+ + O2 + 2,6,10-Trimethyl Undecanoyl Coenzyme A => H+ + H2O2 + NADH + propanoyl-CoA + 4,8-Dimethylnonanoyl Coenzyme A  (peroxisome)
   Genes: acaa1 and ehhadh and acox3 and hsd17b4
   Evidence: PMID 11591435

417. Fatty Acid Alpha Oxidation (2-Hydroxyphytanoyl Coenzyme A) (NADP), Peroxisomal (FAOXC15NADPx)
   2-hydroxyphytanoyl-CoA + H2O + NADP+ => formyl-CoA + 2 H+ + NADPH + pristanic acid  (peroxisome)
   Genes: LOC103377642 and hacl1
   Evidence: PMID 11356164, 8144536

418. Fatty Acid Alpha Oxidation (2-Hydroxyphytanoyl Coenzyme A) (NAD), Peroxisomal (FAOXC15NADx)
   2-hydroxyphytanoyl-CoA + H2O + NAD+ => formyl-CoA + 2 H+ + NADH + pristanic acid  (peroxisome)
   Genes: LOC103377642 and hacl1
   Evidence: PMID 11591435

419. Fatty Acid Omega Oxidation (C16->W-Ohc16), Endoplasmatic Reticulum (FAOXC16OHC16r)
   H+ + NADPH + O2 + palmitate => H2O + NADP+ + 16-hydroxyhexadecanoic acid  (endoplasmic reticulum)
   Genes: cyp4t8
   Evidence: PMID 4703570, 9827430, 15060085

420. Transport of W-Hydroxypalmitic Acid by Diffusion (OMHPALTD)
   16-hydroxyhexadecanoic acid [endoplasmic reticulum] <=> 16-hydroxyhexadecanoic acid [cytosol]
   Evidence: PMID 10331655, 11478366

421. Fatty Acid Omega Oxidation (W-Ohc16->C16Dc) (FAOXOHC16C16DCc)
   16-hydroxyhexadecanoic acid + H2O + 2 NAD+ => 3 H+ + 2 NADH + Hexadecanediocacid  (cytosol)
   Genes: (LOC103379262 or LOC103390640) and LOC103377642
   Evidence: PMID 15060085

422. Transport of Hexadecanedioc Acid by Diffusion (HEXDIACtr)
   Hexadecanediocacid [cytosol] <=> Hexadecanediocacid [endoplasmic reticulum]
   Evidence: PMID 10331655, 11478366

423. Fatty Acid Activation (C16Dc), Endoplasmatic Reticulum (FAOXC16DCr)
   ATP + CoA + Hexadecanediocacid => AMP + PPi + Hexadecanedioyl Coenzyme A  (endoplasmic reticulum)
   Genes: acsl5
   Evidence: PMID 15060085

424. Transport of Hexadecanedioyl Coa (HEXDICOAACBP)
   Hexadecanedioyl Coenzyme A [endoplasmic reticulum] <=> Hexadecanedioyl Coenzyme A [cytosol]
   Genes: LOC103389673
   Evidence: PMID 20511713, 11859412, 16908521, 8001684

425. Transport of Hexadecanedioyl Coa (HEXDICOAACBPx)
   Hexadecanedioyl Coenzyme A [endoplasmic reticulum] => Hexadecanedioyl Coenzyme A [peroxisome]
   Genes: LOC103389673
   Evidence: PMID 20511713, 11859412, 16908521, 8001684

426. Fatty Acid Beta Oxidation (C16Dc->C14Dc), Peroxisomal (FAOXC16DCC14DCx)
   CoA + H2O + NAD+ + O2 + Hexadecanedioyl Coenzyme A => acetyl-CoA + H+ + H2O2 + NADH + Tetradecanedioyl Coenzyme A  (peroxisome)
   Genes: acaa1 and acox1 and ehhadh and hsd17b4
   Evidence: PMID 15060085, 9827430

427. Fatty Acid Beta Oxidation (C14Dc->C12Dc), Peroxisomal (FAOXC14DCC12DCx)
   CoA + H2O + NAD+ + O2 + Tetradecanedioyl Coenzyme A => acetyl-CoA + H+ + H2O2 + NADH + Dodecanedioyl Coenzyme A  (peroxisome)
   Genes: acaa1 and acox1 and ehhadh and hsd17b4
   Evidence: PMID 15060085, 9827430, 12651823

428. Thioesterification of Dodecanedioyl Coenzyme A for Release into Cytosol (C12DCACOT)
   H2O + Dodecanedioyl Coenzyme A => CoA + H+ + Dodecanedioic Acid  (peroxisome)
   Genes: acot8
   Evidence: PMID 15007068, 18538142

429. Transport of Dodecanedioic Acid by Diffusion (C12DCTD)
   Dodecanedioic Acid [peroxisome] <=> Dodecanedioic Acid [cytosol]

430. Activation of Dodecanedioic Acid (C12DCACT)
   ATP + CoA + Dodecanedioic Acid => AMP + PPi + Dodecanedioyl Coenzyme A  (cytosol)

431. Fatty Acid Beta Oxidation (C12Dc->C10Dc), Peroxisomal (FAOXC12DCC10DCx)
   CoA + H2O + NAD+ + O2 + Dodecanedioyl Coenzyme A => acetyl-CoA + H+ + H2O2 + NADH + Sebacoyl Coenzyme A  (peroxisome)
   Genes: acaa1 and acox1 and ehhadh and hsd17b4
   Evidence: PMID 15060085, 9827430

432. Fatty Acid Beta Oxidation (C10Dc->C8Dc) (FAOXC10DCC8DCx)
   CoA + H2O + NAD+ + O2 + Sebacoyl Coenzyme A => acetyl-CoA + H+ + H2O2 + NADH + Suberyl Coenzyme A  (peroxisome)
   Genes: acaa1 and acox1 and ehhadh and hsd17b4
   Evidence: PMID 15060085, 9827430

433. Fatty Acid Beta Oxidation (C8Dc->C6Dc), Peroxisomal (FAOXC8DCC6DCx)
   CoA + H2O + NAD+ + O2 + Suberyl Coenzyme A => acetyl-CoA + H+ + H2O2 + NADH + Adipoyl Coenzyme A  (peroxisome)
   Genes: acaa1 and acox1 and ehhadh and hsd17b4
   Evidence: PMID 15060085, 9827430

434. Production of Adipoyl Carnitine (ADPCOACROT)
   L-carnitine + Adipoyl Coenzyme A <=> CoA + Adipoyl Carnitine  (peroxisome)
   Genes: LOC103388182
   Evidence: PMID 15060085, 20560540

435. Thioesterification of Adipoyl Coenzyme A for Release into Cytosol (ADPCOAPTE)
   H2O + Adipoyl Coenzyme A => CoA + H+ + Adipic Acid  (peroxisome)
   Genes: acot8
   Evidence: PMID 15007068, 18538142

436. Transport into Cytosol (Diffusion) (ADPACtx)
   Adipic Acid [peroxisome] <=> Adipic Acid [cytosol]

437. Activation of Adipic Acid for Formation of Adipoyl Carnitine (ADPACDAc)
   ATP + CoA + Adipic Acid => AMP + PPi + Adipoyl Coenzyme A  (cytosol)

438. Fatty Acid Beta Oxidation (C6Dc->C4Dc), Peroxisomal (FAOXC6DCC4DCx)
   CoA + H2O + NAD+ + O2 + Adipoyl Coenzyme A => acetyl-CoA + H+ + H2O2 + NADH + succinyl-CoA  (peroxisome)
   Genes: acaa1 and acox1 and ehhadh and hsd17b4
   Evidence: PMID 15060085, 9827430

439. Production of Succinyl Carnitine (SUCCCROT)
   L-carnitine + succinyl-CoA <=> CoA + Succinyl Carnitine  (peroxisome)
   Genes: LOC103388182
   Evidence: PMID 15060085, 20560540

440. Thioesterification of Succinyl Coenzyme A for Release into Cytosol (SUCCOAPET), EC 3.1.2.3
   H2O + succinyl-CoA => CoA + H+ + succinate  (peroxisome)
   Genes: acot8 or LOC103396791 or LOC103396792
   Evidence: PMID 15007068, 18538142

441. Formation of 3-Hydroxy-Adipoyl Coa (3HADICOAx), EC 1.3.3.6, 4.2.1.17
   H2O + O2 + Adipoyl Coenzyme A => H2O2 + 3-Hydroxy-Adipoyl Coenzyme A  (peroxisome)
   Genes: (acox1 and ehhadh) or (ech1 and acox1)
   Evidence: PMID 2739576

442. Formation of 3-Hydroxy-Adipate (3HADPACx)
   H2O + 3-Hydroxy-Adipoyl Coenzyme A => CoA + H+ + 3-Hydroxy-Adipate  (peroxisome)
   Evidence: PMID 2739576

443. Thioesterification of Suberyl Coenzyme A for Release into Cytosol (SBCOAACOTx)
   H2O + Suberyl Coenzyme A => CoA + H+ + Suberic Acid  (peroxisome)
   Genes: acot8
   Evidence: PMID 15007068, 18538142

444. Transport of Suberic Acid into Cytosol (Diffusion) (SUBEACtx)
   Suberic Acid [peroxisome] <=> Suberic Acid [cytosol]

445. Activation of Suberic Acid for Formation of Suberyl Carnitine (SUBERICACT)
   ATP + CoA + Suberic Acid => AMP + PPi + Suberyl Coenzyme A  (cytosol)

446. Production of Suberyl Carnitine (SUBERCROT)
   L-carnitine + Suberyl Coenzyme A <=> CoA + Suberyl Carnitine  (peroxisome)
   Genes: LOC103388182
   Evidence: PMID 15060085, 20560540

447. Formation of 3-Hydoxy-Suberyl Coa (3OHSUBCOAx), EC 1.3.3.6, 4.2.1.17
   H2O + O2 + Suberyl Coenzyme A => H2O2 + 3-Hydoxy-Suberyl Coenzyme A  (peroxisome)
   Genes: (acox1 and ehhadh) or (ech1 and acox1)

448. Formation of 3-Hydoxy-Suberic Acid (3OHSUBACx)
   H2O + 3-Hydoxy-Suberyl Coenzyme A => CoA + H+ + 3-Hydoxy-Suberic Acid  (peroxisome)

449. Production of Sebacoyl Carnitine (SEBCOACROT)
   L-carnitine + Sebacoyl Coenzyme A <=> CoA + Sebacoyl Carnitine  (peroxisome)
   Genes: LOC103388182
   Evidence: PMID 15060085, 20560540

450. Thioesterification of Sebacoylcoa for Release into Cytosol (SEBCOAPET)
   H2O + Sebacoyl Coenzyme A => CoA + H+ + Sebacicacid  (peroxisome)
   Genes: acot8
   Evidence: PMID 15007068, 18538142

451. Formation of 3-Hydroxy-Sebacoyl Coa (3OHSEBCOAx), EC 1.3.3.6, 4.2.1.17
   H2O + O2 + Sebacoyl Coenzyme A => H2O2 + 3-Hydroxy-Sebacoyl Coenzyme A  (peroxisome)
   Genes: (acox1 and ehhadh) or (ech1 and acox1)
   Evidence: PMID 8295400, 14708889, 1444166

452. Formation of 3-Hydroxy-Sebacic Acid (3OHSEBACx)
   H2O + 3-Hydroxy-Sebacoyl Coenzyme A => CoA + H+ + 3-Hydroxy-Sebacic Acid  (peroxisome)
   Evidence: PMID 8295400, 14708889, 1444166

453. Production of Dodecanedioyl Carnitine (FAOXC12DCx)
   L-carnitine + Dodecanedioyl Coenzyme A <=> CoA + Dodecanedioyl Carnitine  (peroxisome)
   Genes: LOC103388182
   Evidence: PMID 15060085, 20560540

454. Fatty Acid Beta Oxidation (C17->C15), Mitochondrial (FAOXC17C15m)
   CoA + FAD + H2O + heptadecanoyl-CoA + NAD+ => acetyl-CoA + FADH2 + H+ + NADH + pentadecanoyl-CoA  (mitochondria)
   Genes: acadvl and hadhb and hadhab

455. Beta Oxidation of Long Chain Fatty Acid (Odd Chain) (FAOXC150m), EC 1.3.99.3
   6 CoA + 6 FAD + 6 H2O + 6 NAD+ + pentadecanoyl-CoA => 6 acetyl-CoA + 6 FADH2 + 6 H+ + 6 NADH + propanoyl-CoA  (mitochondria)
   Genes: acads or acadm
   Evidence: PMID 2565344

456. Fatty Acid Beta Oxidation (C15->C13), Mitochondrial (FAOXC15C13m)
   CoA + FAD + H2O + NAD+ + pentadecanoyl-CoA => acetyl-CoA + FADH2 + H+ + NADH + Tridecanoyl Coenzyme A  (mitochondria)
   Genes: acadvl and hadhb and hadhab

457. Fatty Acid Beta Oxidation (C13->C11), Mitochondrial (FAOXC13C11m)
   CoA + FAD + H2O + NAD+ + Tridecanoyl Coenzyme A => acetyl-CoA + FADH2 + H+ + NADH + Undecanoyl Coenzyme A  (mitochondria)
   Genes: acadvl and hadhb and hadhab

458. Fatty Acid Beta Oxidation (C11->C9), Mitochondrial (FAOXC11C9m)
   CoA + FAD + H2O + NAD+ + Undecanoyl Coenzyme A => acetyl-CoA + FADH2 + H+ + NADH + Nonanoyl Coenzyme A  (mitochondria)
   Genes: (LOC103397146 or acaa2) and echs1 and LOC103384097 and acadm

459. Fatty Acid Beta Oxidation (C9->C7), Mitochondrial (FAOXC9C7m)
   CoA + FAD + H2O + NAD+ + Nonanoyl Coenzyme A => acetyl-CoA + FADH2 + H+ + NADH + Heptanoyl Coenzyme A  (mitochondria)
   Genes: (LOC103397146 or acaa2) and echs1 and LOC103384097 and acadm

460. Fatty Acid Beta Oxidation (C7->C5), Mitochondrial (FAOXC7C5m)
   CoA + FAD + H2O + NAD+ + Heptanoyl Coenzyme A => acetyl-CoA + FADH2 + H+ + NADH + Pentanoyl Coenzyme A  (mitochondria)
   Genes: (LOC103397146 or acaa2) and echs1 and LOC103384097 and acadm

461. Fatty Acid Beta Oxidation (C5->C3), Mitochondrial (FAOXC5C3x)
   CoA + FAD + H2O + NAD+ + Pentanoyl Coenzyme A => acetyl-CoA + FADH2 + H+ + NADH + propanoyl-CoA  (mitochondria)
   Genes: (LOC103397146 or acaa2) and echs1 and acads and LOC103384097

462. Fatty Acid Beta Oxidation (C22:5->C22:6), Mitochondrial (FAOXC225C226m)
   (4Z,7Z,10Z,13Z,16Z)-docosapentaenoyl-CoA + FAD => FADH2 + 2,4,7,10,13,16-Docosahexenoyl Coenzyme A  (mitochondria)
   Genes: acadvl

463. Fatty Acid Beta Oxidation (C22:6->C22:5), Mitochondrial (FAOXC226C225m)
   H+ + NADPH + 2,4,7,10,13,16-Docosahexenoyl Coenzyme A => NADP+ + 3,7,10,13,16-Docosapentenoyl Coenzyme A  (mitochondria)
   Genes: decr1
   Evidence: PMID 7818482

464. Isomerization (C22:5), Mitochondrial (FAOXC225m)
   3,7,10,13,16-Docosapentenoyl Coenzyme A => 2,7,10,13,16-Docosapentenoyl Coenzyme A  (mitochondria)
   Genes: eci1

465. Fatty Acid Beta Oxidation (C22:5->C20:4), Mitochondrial (FAOXC225C204m)
   CoA + H2O + NAD+ + 2,7,10,13,16-Docosapentenoyl Coenzyme A => acetyl-CoA + H+ + NADH + 5,8,11,14-Eicosatetraenoyl Coenzyme A  (mitochondria)
   Genes: hadhb and hadhab
   Evidence: PMID 20195903, 20490924

466. Fatty Acid Beta Oxidation (C20:4->C18:4), Mitochondrial (FAOXC204C184m)
   CoA + FAD + H2O + NAD+ + 5,8,11,14-Eicosatetraenoyl Coenzyme A => acetyl-CoA + FADH2 + H+ + NADH + 3,6,9,12-Octadecatetraenoyl Coenzyme A  (mitochondria)
   Genes: acadvl and hadhb and hadhab
   Evidence: PMID 20195903, 20490924

467. Isomerization of (C18:4), Mitochondrial (FAOXC184m)
   3,6,9,12-Octadecatetraenoyl Coenzyme A => 2,6,9,12-Octadecatetraenoyl Coenzyme A  (mitochondria)
   Genes: eci1

468. Fatty Acid Beta Oxidation (C18:4->C16:3), Mitochondrial (FAOXC184C163m)
   CoA + H2O + NAD+ + 2,6,9,12-Octadecatetraenoyl Coenzyme A => acetyl-CoA + H+ + NADH + 4,7,10-Hexadecatrienoyl Coenzyme A  (mitochondria)
   Genes: hadhb and hadhab
   Evidence: PMID 20195903, 20490924

469. Fatty Acid Beta Oxidation (C22:6->C22:7), Mitochondrial (FAOXC226C227m)
   (4Z,7Z,10Z,13Z,16Z,19Z)-docosahexaenoyl-CoA + FAD => FADH2 + 2,4,7,10,13,16,19-Docosaheptenoyl Coenzyme A  (mitochondria)
   Genes: acadvl

470. Fatty Acid Beta Oxidation (C22:7->C22:6), Mitochondrial (FAOXC227C226m)
   H+ + NADPH + 2,4,7,10,13,16,19-Docosaheptenoyl Coenzyme A => NADP+ + 3,7,10,13,16,19-Docosahexenoyl Coenzyme A  (mitochondria)
   Genes: decr1
   Evidence: PMID 7818482

471. Isomerization (C22:6), Mitochondrial (FAOXC226m)
   3,7,10,13,16,19-Docosahexenoyl Coenzyme A => 2,7,10,13,16,19-Docosahexenoyl Coenzyme A  (mitochondria)
   Genes: eci1

472. Fatty Acid Beta Oxidation (C22:6->C20:5), Mitochondrial (FAOXC226C205m)
   CoA + H2O + NAD+ + 2,7,10,13,16,19-Docosahexenoyl Coenzyme A => acetyl-CoA + H+ + NADH + 5,8,11,14,17-Eicosapentenoyl Coenzyme A  (mitochondria)
   Genes: acadvl and hadhb and hadhab
   Evidence: PMID 20195903, 20490924

473. Fatty Acid Beta Oxidation (C20:5->C18:5), Mitochondrial (FAOXC205C185m)
   CoA + FAD + H2O + NAD+ + 5,8,11,14,17-Eicosapentenoyl Coenzyme A => acetyl-CoA + FADH2 + H+ + NADH + 3,6,9,12,15-Octadecapentenoyl Coenzyme A  (mitochondria)
   Genes: acadvl and hadhb and hadhab
   Evidence: PMID 20195903, 20490924

474. Isomerization (C18:5), Mitochondrial (FAOXC185m)
   3,6,9,12,15-Octadecapentenoyl Coenzyme A => 2,6,9,12,15-Octadecapentenoyl Coenzyme A  (mitochondria)
   Genes: eci1

475. Fatty Acid Beta Oxidation (C18:5->C16:4), Mitochondrial (FAOXC185C164m)
   CoA + H2O + NAD+ + 2,6,9,12,15-Octadecapentenoyl Coenzyme A => acetyl-CoA + H+ + NADH + 4,7,10,13-Hexadecatetraenoyl Coenzyme A  (mitochondria)
   Genes: acadvl and hadhb and hadhab
   Evidence: PMID 20195903, 20490924

476. Hydrolysis of 5, 8, 11, 14, 17-Eicosapentenoylcoa to 5, 8, 11, 14, 17-Eicosapentenoic Acid (5EIPENCm), EC 3.1.2.2
   H2O + 5,8,11,14,17-Eicosapentenoyl Coenzyme A => CoA + H+ + 5,8,11,14,17-Eicosapentenoic Acid  (mitochondria)
   Genes: acot8 or acot13 or acot7 or LOC103396791 or LOC103396792
   Evidence: PMID 11755680

477. Fatty Acid Beta Oxidation (C24:1->C22:1), Peroxisomal (FAOXC241C221x)
   (15Z)-tetracosenoyl-CoA + CoA + H2O + NAD+ + O2 => acetyl-CoA + H+ + H2O2 + NADH + 13-Docosenoyl Coenzyme A  (peroxisome)
   Genes: acaa1 and acox1 and ehhadh and hsd17b4
   Evidence: PMID 20626744

478. Fatty Acid Beta Oxidation (C22:1->C20:1), Peroxisomal (FAOXC221C201x)
   CoA + H2O + NAD+ + O2 + 13-Docosenoyl Coenzyme A => acetyl-CoA + H+ + H2O2 + NADH + 11-Eicosenoyl Coenzyme A  (peroxisome)
   Genes: acaa1 and acox1 and ehhadh and hsd17b4
   Evidence: PMID 20626744

479. Fatty Acid Beta Xoidation (C20:1->C18:1), Peroxisomal (FAOXC201C181x)
   CoA + H2O + NAD+ + O2 + 11-Eicosenoyl Coenzyme A => acetyl-CoA + H+ + H2O2 + NADH + 9-Octadecenoyl Coenzyme A  (peroxisome)
   Genes: acaa1 and acox1 and ehhadh and hsd17b4
   Evidence: PMID 20626744, 3821403

480. Fatty Acid Beta Xoidation (C18:1->C16:1), Peroxisomal (FAOXC181C161x)
   CoA + H2O + NAD+ + O2 + 9-Octadecenoyl Coenzyme A => acetyl-CoA + H+ + H2O2 + NADH + 7-Hexadecenoyl Coenzyme A  (peroxisome)
   Genes: acaa1 and acox1 and ehhadh and hsd17b4
   Evidence: PMID 10709653, 11296696, 11330072, 16766224, 3821403

481. Fatty Acid Beta Xoidation (C16:1->C14:1), Peroxisomal (FAOXC161C141x)
   CoA + H2O + NAD+ + O2 + 7-Hexadecenoyl Coenzyme A => acetyl-CoA + H+ + H2O2 + NADH + 5-Tetradecenoyl Coenzyme A  (peroxisome)
   Genes: acaa1 and acox1 and ehhadh and hsd17b4
   Evidence: PMID 10709653, 11296696, 11330072, 16766224

482. Fatty Acid Beta Xoidation (C14:1->C12:1), Peroxisomal (FAOXC141C121x)
   CoA + H2O + NAD+ + O2 + 5-Tetradecenoyl Coenzyme A => (3Z)-dodecenoyl-CoA + acetyl-CoA + H+ + H2O2 + NADH  (peroxisome)
   Genes: acaa1 and acox1 and ehhadh and hsd17b4
   Evidence: PMID 10709653, 11296696, 11330072, 16766224

483. Fatty Acid Beta Oxidation (C5->C5Oh), Mitochondrial (FAOXC5C5OHm)
   3-methylcrotonyl-CoA + H2O => 3-Hydroxyisovaleryl Coenzyme A  (mitochondria)

484. Transport of 3-Hydroxyisovalerylcoa from Mitochondria into the Cytosol (HIVCACBP)
   3-Hydroxyisovaleryl Coenzyme A [mitochondria] <=> 3-Hydroxyisovaleryl Coenzyme A [cytosol]
   Genes: LOC103389673
   Evidence: PMID 20511713, 11859412, 16908521, 8001684

485. Fatty Acid Beta Oxidation (C9Br->C7Br), Mitochondrial (FAOXC9BRC7BRm)
   CoA + FAD + H2O + NAD+ + 4,8-Dimethylnonanoyl Coenzyme A => acetyl-CoA + FADH2 + H+ + NADH + 2,6-Dimethyl Heptanoyl Coenzyme A  (mitochondria)
   Evidence: PMID 9469587, 9714723, 11591435

486. Fatty Acid Beta Oxidation Trans (C18:2->C16:2), Mitochondrial (FAOXTC182TC162m)
   (6Z,9Z)-octadecadienoyl-CoA + CoA + FAD + H2O + NAD+ => acetyl-CoA + FADH2 + H+ + NADH + Trans7,10-Hexadecadienoyl Coenzyme A  (mitochondria)
   Genes: acadvl and hadhb and hadhab
   Evidence: PMID 20195903, 20490924

487. Fatty Acid Beta Oxidation (C16:2->C16:2Oh), Mitochondrial (FAOXC162C162OHm)
   FAD + H2O + Trans7,10-Hexadecadienoyl Coenzyme A => FADH2 + 3-Hydroxy Trans7,10-Hexadecadienoyl Coenzyme A  (mitochondria)
   Genes: acadvl and hadhab
   Evidence: PMID 21281499

488. Transport of 3-Hydroxy Trans7, 10-Hexadecadienoylcoa from Mitochondria into Cytosol (C162ACBP)
   3-Hydroxy Trans7,10-Hexadecadienoyl Coenzyme A [mitochondria] <=> 3-Hydroxy Trans7,10-Hexadecadienoyl Coenzyme A [cytosol]
   Genes: LOC103389673
   Evidence: PMID 20511713, 11859412, 16908521, 8001684

489. Fatty Acid Beta Oxidation Trans (C16:2->C14:2), Mitochondrial (FAOXTC162TC142m)
   CoA + FAD + H2O + NAD+ + Trans7,10-Hexadecadienoyl Coenzyme A => acetyl-CoA + FADH2 + H+ + NADH + Trans5,8Tetradecadienoyl Coenzyme A  (mitochondria)
   Genes: acadvl and hadhb and hadhab
   Evidence: PMID 20195903, 20490924

490. Fatty Acid Beta Oxidation (C14:2->C14:2Oh), Mitochondrial (FAOXC142C142OHm)
   FAD + H2O + Trans5,8Tetradecadienoyl Coenzyme A => FADH2 + 3-Hydroxy Trans5,8Tetradecadienoyl Coenzyme A  (mitochondria)
   Genes: acadvl and hadhab
   Evidence: PMID 21281499

491. Transport of 3-Hydroxytetradeca Dienoyl Coenzyme A from Mitochondria into Cytosol (C142ACBP)
   3-Hydroxy Trans5,8Tetradecadienoyl Coenzyme A [mitochondria] <=> 3-Hydroxy Trans5,8Tetradecadienoyl Coenzyme A [cytosol]
   Genes: LOC103389673
   Evidence: PMID 20511713, 11859412, 16908521, 8001684

492. Fatty Acid Beta Oxidation Trans (C14:2->C12:2), Mitochondrial (FAOXTC142TC122m)
   CoA + FAD + H2O + NAD+ + Trans5,8Tetradecadienoyl Coenzyme A => acetyl-CoA + FADH2 + H+ + NADH + Trans3,6Dodecadienoyl Coenzyme A  (mitochondria)
   Genes: acadvl and hadhb and hadhab
   Evidence: PMID 20195903, 20490924

493. Isomerization Trans (C12:2), Mitochondrial (FAOXTC122m)
   Trans3,6Dodecadienoyl Coenzyme A => Trans2,6Dodecadienoyl Coenzyme A  (mitochondria)
   Genes: eci1

494. Fatty Acid Beta Oxidation Trans (C12:2->C10:1), Mitochondrial (FAOXTC122TC101m)
   CoA + H2O + NAD+ + Trans2,6Dodecadienoyl Coenzyme A => acetyl-CoA + H+ + NADH + Trans4Decenoyl Coenzyme A  (mitochondria)
   Genes: (LOC103397146 or acaa2) and echs1 and LOC103384097
   Evidence: PMID 20195903, 20490924

495. Fatty Acid Beta Oxidation Trans (C10:1->C10:2), Mitochondrial (FAOXTC101TC102m)
   FAD + Trans4Decenoyl Coenzyme A => FADH2 + Cis2Trans4Decadienoyl Coenzyme A  (mitochondria)
   Genes: acadm
   Evidence: PMID 15337167

496. Fatty Acid Beta Oxidation Trans (C10:2->C10:1), Mitochondrial (FAOXTC102C101m)
   H+ + NADPH + Cis2Trans4Decadienoyl Coenzyme A => NADP+ + trans-3-decenoyl-CoA  (mitochondria)
   Genes: decr1
   Evidence: PMID 7818482

497. Hydrolysis of Trans7, 10-Hexadecadienoylcoa to 7Z, 10Z-Hexadecadienoic Acid (THEXDDm), EC 3.1.2.2
   H2O + Trans7,10-Hexadecadienoyl Coenzyme A => CoA + H+ + 7Z,10Z-Hexadecadienoic Acid  (mitochondria)
   Genes: acot8 or acot13 or acot7 or LOC103396791 or LOC103396792
   Evidence: PMID 11755680

498. Transport of Glutaryl Coenzyme A from Mitochondria into Cytosol (GLUTCOAACBP)
   glutaryl-CoA [mitochondria] <=> glutaryl-CoA [cytosol]
   Genes: LOC103389673
   Evidence: PMID 20511713, 11859412, 16908521, 8001684

499. Transport of Isovaleryl Coenzyme A from Mitochondria into Cytosol (IVCOAACBP)
   isovaleryl-CoA [mitochondria] => isovaleryl-CoA [cytosol]
   Genes: LOC103389673
   Evidence: PMID 20511713, 11859412, 16908521, 8001684

500. Uptake of Vaccenic Acid (OCT11EFATP)
   ATP [cytosol] + cis-vaccenic acid [extracellular] + CoA [cytosol] => AMP [cytosol] + PPi [cytosol] + 11-Octadecenoyl Coenzyme A [cytosol]
   Genes: slc27a6 or slc27a1a or slc27a4
   Evidence: PMID 16868315, 17901542, 17495600

501. Activation of Succinate (SUCCACT)
   ATP + CoA + succinate => AMP + PPi + succinyl-CoA  (cytosol)

502. Transport of Myristoyl Carnitine into Extra Cellular Space (TDCRNe)
   tetradecenoylcarnitine(5) [cytosol] => tetradecenoylcarnitine(5) [extracellular]

503. Acylcoa Hydrolase, Cis, Cis-11, 14-Eicosadienoyl Coenzyme A (CE4843HYDc), EC 3.1.2.2
   (11Z,14Z)-eicosadienoyl-CoA + H2O => CoA + H+ + Cis,Cis-11,14-Eicosadienoic Acid  (cytosol)

504. Acylcoa Hydrolase, Cytosolic (HXCOAc), EC 3.1.2.2
   H2O + hexanoyl-CoA <=> CoA + H+ + Hexanoate (N-C6:0)  (cytosol)

505. Hydrolysis of Tetradecadienoyl Coenzyme A to Cis-5, 8-Tetradecadienoic Acid (TETDECA511ACc), EC 3.1.2.2
   H2O + Tetradecadienoyl Coenzyme A => CoA + H+ + Cia-5,8, Tetradecadienoic Acid  (cytosol)

506. Hydrolysis of Fatty Acyl Coenzyme A (14:1) (TTDCEAc)
   H2O + Tetradecenoyl Coenzyme A (N-C14:1) => (9E)-tetradecenoic acid + CoA + H+  (cytosol)
   Genes: LOC103396791 or LOC103396792

507. Formation of Hexanoic Acid (CAPROICc)
   H2O + hexanoyl-CoA => CoA + H+ + hexanoic acid  (cytosol)
   Evidence: PMID 8371066

508. Formation of 5-Hydroxy-Hexanoate (5OHHEXAc)
   H+ + hexanoic acid + NADPH + O2 => H2O + NADP+ + 5-Hydroxyhexanoic Acid  (cytosol)
   Evidence: PMID 8371066

509. Formation of 7-Hydroxy-Octanoate (7OHOCTAc)
   H+ + NADPH + O2 + octanoic acid => H2O + NADP+ + 7-Hydroxy-Octanoate  (cytosol)
   Evidence: PMID 8799296, 2094705

510. Formation of Ethylmalonyl Coa (ETHMALCOAc)
   butyryl-CoA + CO2 => H+ + Ethylmalonyl Coenzyme A  (cytosol)
   Evidence: PMID 500826, 8283379, 22133302, 8725270

511. Formation of Ethylmalonic Acid (ETHMALACc)
   H2O + Ethylmalonyl Coenzyme A => CoA + H+ + Ethylmalonic Acid  (cytosol)
   Evidence: PMID 500826, 8283379, 22133302, 8725270

512. Formation of Methyl-Succinyl Coa (METHSUCCOAc), EC 1.1.1.27
   Ethylmalonyl Coenzyme A => Methyl-Succinyl Coenzyme A  (cytosol)
   Evidence: PMID 8799296, 2094705

513. Formation of Methyl-Succinate (METHSUCC)
   H2O + Methyl-Succinyl Coenzyme A => CoA + H+ + Methyl-Succinate  (cytosol)
   Evidence: PMID 8799296, 2094705

514. Hydrolysis of Heptadecenoyl Coa (HPDECEm), EC 3.1.2.2
   H2O + Trans-Delta-2-Heptadecanoyl Coenzyme A => CoA + H+ + Trans-Delta-2-Heptadecanoic Acid  (mitochondria)
   Genes: acot8 or acot13 or acot7 or LOC103396791 or LOC103396792
   Evidence: PMID 11755680

515. Hydrolysis of Trans, Cis, Cis-2, 11, 14-Eicosatrienoyl Coenzyme A to Trans, Cis, Cis-2, 11, 14-Eicosatrienoic Acid (EIC21114TRc), EC 3.1.2.2
   H2O + trans,cis,cis-2,11,14-eicosatrienoyl-CoA => CoA + H+ + Trans,Cis,Cis-2,11,14-Eicosatrienoic Acid  (cytosol)
   Genes: acot11b or acot13 or acot7 or LOC103396791 or LOC103396792
   Evidence: PMID 11755680

516. Electron Transfer Flavoprotein (ETF)
   FADH2 + Electron Transfer Flavoprotein Oxidized => FAD + Electron Transfer Flavoprotein Reduced  (mitochondria)
   Genes: etfb and etfa
   Evidence: PMID 3170610, 7601336

517. Electron Transfer Flavoprotein-Ubiquinone Oxidoreductase (ETFQO), EC 1.5.5.1
   ubiquinone + Electron Transfer Flavoprotein Reduced => ubiquinol + Electron Transfer Flavoprotein Oxidized  (mitochondria)
   Genes: etfdh
   Evidence: PMID 10444348, 12049629

Boundary reactions, extracellular, both ways: Cis,Cis-11,14-Eicosadienoic Acid.